Pentose phosphate pathway in Thamnophis sirtalis

Class: Carbohydrate degradation. Proteins placed by automatic annotation (unreviewed entries).

Sub-pathway: D-glyceraldehyde 3-phosphate and beta-D-fructose 6-phosphate from D-ribose 5-phosphate and D-xylulose 5-phosphate (non-oxidative stage)
Step 2 of 3: transaldolase (EC 2.2.1.2). Genes: TALDO1 (A0A6I9Y0R7)
  D-sedoheptulose 7-phosphate + D-glyceraldehyde 3-phosphate = D-erythrose 4-phosphate + beta-D-fructose 6-phosphate [RHEA:17053]

Sub-pathway: D-ribulose 5-phosphate from D-glucose 6-phosphate (oxidative stage)
Step 2 of 3: 6-phosphogluconolactonase (EC 3.1.1.31). Genes: PGLS (A0A6I9YN33)
  6-phospho-D-glucono-1,5-lactone + H2O = 6-phospho-D-gluconate + H(+) [RHEA:12556]
Step 3 of 3: phosphogluconate dehydrogenase (NADP(+)-dependent, decarboxylating) (EC 1.1.1.44). Genes: PGD (A0A6I9YSV0)
  6-phospho-D-gluconate + NADP(+) = D-ribulose 5-phosphate + CO2 + NADPH [RHEA:10116]

Not placed at a step:
Other members. Genes: H6PD (A0A6I9Y0J7), RPIA (A0A6I9YHE5)
